One subsystem of EMBL GEMs Rickettsia canadensis str McKiel, a genome-scale metabolic model of Rickettsia canadensis str McKiel: 4 reactions and 2 genes.
The model file names no subsystems; reactions are grouped by the subsystem or pathway that their identifiers have in BiGG, VMH, KEGG or MetaCyc, so a group may be only a fragment of its pathway.

reaction | equation | compartment | EC | gene rule | PMID
Chorismate mutase | Chorismate -> Prephenate | cytosol | 5.4.99.5 | - | -
Prephenate dehydrogenase | NAD+ + Prephenate -> 3-(4-Hydroxyphenyl)pyruvate + CO2 + NADH | cytosol | 1.3.1.12 | - | -
Tyrosine transaminase | 2-Oxoglutarate + L-Tyrosine <-> 3-(4-Hydroxyphenyl)pyruvate + L-Glutamate | cytosol | 2.6.1.1, 2.6.1.5, 2.6.1.57 | WP_012148238.1 | -
Phenylalanine transaminase | 2-Oxoglutarate + L-Phenylalanine <-> L-Glutamate + Phenylpyruvate | cytosol | 2.6.1.9 | WP_012148238.1 or WP_012148774.1 | -

Genes: WP_012148238.1, WP_012148774.1

Subsystem: Tyrosine, Tryptophan, and Phenylalanine Metabolism